One subsystem of Gut microbiome atlas model msp_1784, a genome-scale metabolic model of Prevotella jejuni (metagenomic species pangenome msp_1784): 57 reactions.
The model file names no subsystems; reactions are grouped by the subsystem or pathway that their identifiers have in BiGG, VMH, KEGG or MetaCyc, so a group may be only a fragment of its pathway.

1. ATP phosphohydrolase (protein-secreting), EC 3.6.1.3, 3.6.1.5, 3.6.1.8, 3.6.1.15, 3.6.3.1, 3.6.3.2, 3.6.3.3, 3.6.3.4, 3.6.3.5, 3.6.3.6, 3.6.3.7, 3.6.3.8, 3.6.3.9, 3.6.3.10, 3.6.3.11, 3.6.3.12, 3.6.3.14, 3.6.3.15, 3.6.3.16, 3.6.3.17, 3.6.3.18, 3.6.3.19, 3.6.3.20, 3.6.3.21, 3.6.3.22, 3.6.3.23, 3.6.3.24, 3.6.3.25, 3.6.3.26, 3.6.3.27, 3.6.3.28, 3.6.3.29, 3.6.3.30, 3.6.3.31, 3.6.3.32, 3.6.3.33, 3.6.3.34, 3.6.3.35, 3.6.3.36, 3.6.3.37, 3.6.3.38, 3.6.3.39, 3.6.3.40, 3.6.3.41, 3.6.3.42, 3.6.3.43, 3.6.3.44, 3.6.3.46, 3.6.3.47, 3.6.3.48, 3.6.3.49, 3.6.3.50, 3.6.3.51, 3.6.3.52, 3.6.3.53, 3.6.4.1, 3.6.4.2, 3.6.4.3, 3.6.4.4, 3.6.4.5, 3.6.4.6, 3.6.4.7, 3.6.4.8, 3.6.4.9, 3.6.4.10, 3.6.4.11, 3.6.1.-
   H2O + ATP => ADP + Phosphate + H+  (cytosol)

2. ATP pyrophosphate-lyase (cyclizing), EC 4.6.1.1
   ATP => PPi + cAMP  (cytosol)

3. ATP:AMP phosphotransferase, EC 2.7.4.3
   ATP + AMP <=> 2 ADP  (cytosol)

4. AMP phosphoribohydrolase, EC 3.2.2.4
   H2O + AMP <=> ribose-5-phosphate + Adenine  (cytosol)

5. AMP:pyrophosphate phosphoribosyltransferase, EC 2.4.2.7, 2.4.2.8
   PRPP + Adenine => PPi + AMP  (cytosol)

6. Adenosine:orthophosphate ribosyltransferase, EC 2.4.2.1
   Phosphate + H+ + Adenosine <=> Adenine + Ribose 1-phosphate  (cytosol)

7. Deoxyadenosine:orthophosphate ribosyltransferase, EC 2.4.2.1, 2.4.2.4
   Phosphate + H+ + Deoxyadenosine <=> Adenine + deoxyribose-1-phosphate  (cytosol)

8. Deoxyguanosine:orthophosphate ribosyltransferase, EC 2.4.2.1, 2.4.2.4
   Phosphate + H+ + Deoxyguanosine <=> Guanine + deoxyribose-1-phosphate  (cytosol)

9. GMP:pyrophosphate phosphoribosyltransferase, EC 2.4.2.7, 2.4.2.8, 2.4.2.22
   PRPP + Guanine => PPi + GMP  (cytosol)

10. ATP:(d)GMP phosphotransferase, EC 2.7.4.8
   ATP + GMP <=> ADP + GDP  (cytosol)

11. Guanosine 5'-monophosphate phosphohydrolase, EC 3.1.3.5, 3.1.3.5
   H2O + GMP => Phosphate + H+ + Guanosine  (cytosol)

12. guanosine:orthophosphate ribosyltransferase, EC 2.4.2.1, 2.4.2.15
   Phosphate + H+ + Guanosine <=> Guanine + Ribose 1-phosphate  (cytosol)

13. Guanine aminohydrolase, EC 3.5.4.3
   H2O + H+ + Guanine => NH3 + XAN  (cytosol)

14. XMP:pyrophosphate phosphoribosyltransferase, EC 2.4.2.22, 2.4.2.8
   PRPP + XAN => PPi + XMP  (cytosol)

15. IMP:NAD+ oxidoreductase, EC 1.1.1.205
   H2O + NAD + IMP <=> NADH + H+ + XMP  (cytosol)

16. Xanthosine-5'-phosphate:ammonia ligase (AMP-forming), EC 6.3.4.1, 6.3.5.2
   ATP + NH3 + XMP <=> PPi + AMP + H+ + GMP  (cytosol)

17. Xanthosine-5'-phosphate:L-glutamine amido-ligase (AMP-forming), EC 6.3.5.2
   H2O + ATP + L-Glutamine + XMP => PPi + AMP + L-Glutamate + H+ + GMP  (cytosol)

18. Xanthosine 5'-phosphate phosphohydrolase, EC 3.1.3.5, 3.1.3.5
   H2O + XMP => Phosphate + H+ + Xanthosine  (cytosol)

19. Xanthosine:orthophosphate ribosyltransferase, EC 2.4.2.1
   Phosphate + H+ + Xanthosine <=> XAN + Ribose 1-phosphate  (cytosol)

20. inosine:orthophosphate ribosyltransferase, EC 2.4.2.1, 2.4.2.15
   Phosphate + H+ + Inosine <=> HYXN + Ribose 1-phosphate  (cytosol)

21. IMP:pyrophosphate phosphoribosyltransferase, EC 2.4.2.8
   PRPP + HYXN => PPi + IMP  (cytosol)

22. Inosine 5'-monophosphate phosphohydrolase, EC 3.1.3.5, 3.1.3.5
   H2O + IMP => Phosphate + H+ + Inosine  (cytosol)

23. IMP 1,2-hydrolase (decyclizing), EC 3.5.4.10
   H2O + IMP <=> FAICAR  (cytosol)

24. IMP:L-aspartate ligase (GDP-forming), EC 6.3.4.4
   GTP + L-Aspartate + IMP <=> Phosphate + GDP + 2 H+ + Adenylosuccinate  (cytosol)

25. N6-(1,2-Dicarboxyethyl)AMP AMP-lyase, EC 4.3.2.2
   Adenylosuccinate <=> AMP + Fumarate  (cytosol)

26. 1-(5'-Phosphoribosyl)-5-amino-4-(N-succinocarboxamide)-imidazole, EC 4.3.2.2
   SAICAR <=> Fumarate + AICAR  (cytosol)

27. 10-Formyltetrahydrofolate:5'-phosphoribosyl-5-amino-4-, EC 2.1.2.3
   10-Formyltetrahydrofolate + AICAR => Tetrahydrofolate + FAICAR  (cytosol)

28. Deoxyinosine:orthophosphate ribosyltransferase, EC 2.4.2.1, 2.4.2.4
   Phosphate + H+ + Deoxyinosine <=> HYXN + deoxyribose-1-phosphate  (cytosol)

29. Adenosine 5'-monophosphate phosphohydrolase, EC 3.1.3.5, 3.1.3.5
   H2O + AMP => Phosphate + H+ + Adenosine  (cytosol)

30. ATP:adenosine 5'-phosphotransferase, EC 2.7.1.20, 2.7.1.74
   ATP + Adenosine => ADP + AMP  (cytosol)

31. Guanosine 5'-triphosphate pyrophosphohydrolase, EC 3.6.1.8, 3.6.1.19
   H2O + GTP => PPi + GMP  (cytosol)

32. ATP:GTP 3'-pyrophosphotransferase, EC 2.7.6.5
   ATP + GTP => AMP + Guanosine 5'-triphosphate,3'-diphosphate  (cytosol)

33. GTP:pyruvate O2-phosphotransferase, EC 2.7.1.40
   GDP + Phosphoenolpyruvate => Pyruvate + GTP  (cytosol)

34. GTP pyrophosphate-lyase (cyclizing), EC 4.6.1.1, 4.6.1.2
   GTP => PPi + cGMP  (cytosol)

35. Inosine 5'-triphosphate pyrophosphohydrolase, EC 3.6.1.8, 3.6.1.19
   H2O + ITP => PPi + IMP  (cytosol)

36. ADPribose ribophosphohydrolase, EC 3.6.1.13
   H2O + ADPribose => AMP + ribose-5-phosphate  (cytosol)

37. 5-Phosphoribosylamine:pyrophosphate phosphoribosyltransferase, EC 2.4.2.14
   H2O + L-Glutamine + PRPP => PPi + L-Glutamate + 5-Phosphoribosylamine  (cytosol)

38. 5-Phospho-D-ribosylamine:glycine ligase (ADP-forming), EC 6.3.4.13
   ATP + Glycine + 5-Phosphoribosylamine => ADP + Phosphate + H+ + GAR  (cytosol)

39. 10-Formyltetrahydrofolate:5'-phosphoribosylglycinamide, EC 2.1.2.2
   10-Formyltetrahydrofolate + GAR => H+ + Tetrahydrofolate + N-Formyl-GAR  (cytosol)

40. 5'-Phosphoribosylformylglycinamide:L-glutamine amido-ligase, EC 6.3.5.3
   H2O + ATP + L-Glutamine + N-Formyl-GAR => ADP + Phosphate + L-Glutamate + H+ + 5'-Phosphoribosylformylglycinamidine  (cytosol)

41. 2-(Formamido)-N1-(5-phosphoribosyl)acetamidine cyclo-ligase, EC 6.3.3.1
   ATP + 5'-Phosphoribosylformylglycinamidine <=> ADP + Phosphate + H+ + AIR  (cytosol)

42. XTP pyrophosphohydrolase, EC 3.6.1.19
   H2O + XTP => PPi + XMP  (cytosol)

43. 2'-Deoxyinosine-5'-triphosphate pyrophosphohydrolase, EC 3.6.1.19
   H2O + dITP => PPi + dIMP  (cytosol)

44. 2',3'-Cyclic AMP 3'-nucleotidohydrolase, EC 3.1.4.16
   H2O + 2',3'-Cyclic AMP => 3'-AMP  (cytosol)

45. 3'-Adenosine monophosphate phosphohydrolase, EC 3.1.3.6
   H2O + 3'-AMP => Phosphate + H+ + Adenosine  (cytosol)

46. 1-(5'-Phosphoribosyl)-5-amino-4-imidazolecarboxamide:pyrophosphate, EC 2.4.2.7
   PRPP + 5-Amino-4-imidazolecarboxyamide => PPi + AICAR  (cytosol)

47. 1-(5-Phosphoribosyl)-5-amino-4-carboxyimidazole:L-aspartate ligase, EC 6.3.2.6
   ATP + L-Aspartate + 5'-Phosphoribosyl-4-carboxy-5-aminoimidazole => ADP + Phosphate + 2 H+ + SAICAR  (cytosol)

48. 2',3'-Cyclic GMP 3'-nucleotidohydrolase, EC 3.1.4.16
   H2O + 2',3'-Cyclic GMP => Gp  (cytosol)

49. Guanosine 3'-phosphate phosphohydrolase, EC 3.1.3.6
   H2O + Gp => Phosphate + H+ + Guanosine  (cytosol)

50. 5-carboxyamino-1-(5-phospho-D-ribosyl)imidazole carboxymutase, EC 5.4.99.18
   5'-Phosphoribosyl-4-carboxy-5-aminoimidazole => H+ + 5-phosphoribosyl-5-carboxyaminoimidazole  (cytosol)

51. Ribonucleotide reductase: GDP, EC 1.17.4.1
   GDP + trdrd => H2O + dGDP + trdox  (cytosol)

52. dATP:pyruvate O2-phosphotransferase, EC 2.7.1.40
   Phosphoenolpyruvate + dGDP => Pyruvate + dGTP  (cytosol)

53. 2'-Deoxyguanosine 5'-triphosphate pyrophosphohydrolase, EC 3.6.1.19
   H2O + dGTP => PPi + dGMP  (cytosol)

54. 2'-Deoxyguanosine 5'-monophosphate phosphohydrolase, EC 3.1.3.5, 3.1.3.5
   H2O + dGMP => Phosphate + H+ + Deoxyguanosine  (cytosol)

55. dGTP triphosphohydrolase, EC 3.1.5.1
   H+ + Deoxyguanosine + Triphosphate => H2O + dGTP  (cytosol)

56. ATP:(d)GMP phosphotransferase, EC 2.7.4.12, 2.7.4.8
   ATP + dGMP <=> ADP + dGDP  (cytosol)

57. Ribonucleotide reductase: GTP, EC 1.17.4.2
   GTP + trdrd => H2O + dGTP + trdox  (cytosol)

Subsystem: Purine metabolism